Organism: Cohnella herbarum. Proteins placed by automatic annotation (unreviewed entries).

Other members. Genes: HH215_15375 (A0A7Z2VJU7)

Pathway: L-ascorbate biosynthesis (cofactor biosynthesis) in Cohnella herbarum.
